16bestgem Saccharina japonica: molybdopterin biosynthesis
Organism: Saccharina japonica
5 reactions and 10 genes.

1. ATP:molybdopterin-synthase adenylyltransferase
   a small subunit of molybdopterin synthase + ATP + H+ -> a carboxy-adenylated + diphosphate  (cytosol)
   Genes: (SJ06337) or (SJ12357) or (SJ06337 and SJ12357)

2. Cnx5 (gene name)
   a carboxy-adenylated + a [molybdopterin synthase sulfurtransferase]-S-sulfanyl-L-cysteine + a reduced two electron carrier -> a thiocarboxylated + a [molybdopterin synthase sulfurtransferase]-L-cysteine + AMP + an oxidized electron carrier + H+  (cytosol)
   Genes: (SJ06337) or (SJ12357) or (SJ06337 and SJ12357)

3. IscS
   L-cysteine + a [molybdopterin synthase sulfurtransferase]-L-cysteine -> L-alanine + a [molybdopterin synthase sulfurtransferase]-S-sulfanyl-L-cysteine  (cytosol)
   Genes: (SJ17324) or (SJ04060) or (SJ09474) or (SJ19133 and SJ13485) or (SJ03223)

4. GTP 8,9-lyase (cyclic pyranopterin monophosphate-forming)
   S-adenosyl-L-methionine + GTP + a reduced two electron carrier -> (8S)-3',8-cyclo-7,8-dihydroguanosine 5'-triphosphate + L-methionine + 5'-deoxyadenosine + an oxidized electron carrier + H+  (cytosol)
   Genes: (SJ16278) or (SJ17375)

5. RXN-17809
   (8S)-3',8-cyclo-7,8-dihydroguanosine 5'-triphosphate -> cyclic pyranopterin phosphate + diphosphate  (cytosol)
   Genes: (SJ17375) or (SJ16278)

Genes: SJ06337, SJ12357, SJ17375, SJ16278, SJ17324, SJ04060, SJ09474, SJ19133, SJ13485, SJ03223